Guanine degradation in Dinoroseobacter shibae DFL 12 = DSM 16493

Class: Purine metabolism. Proteins placed by automatic annotation (unreviewed entries).

Sub-pathway: xanthine from guanine
Step 1 of 1: guanine deaminase (EC 3.5.4.3). Genes: guaD (Dshi_2771, A8LJ09)
  guanine + H2O + H(+) = xanthine + NH4(+) [RHEA:14665]
